Clusters of the STRING functional association network
Organism: Trifolium pratense

Triacylglycerol lipase OBL1-like, and Phospholipase A1-II: lipase, L195_g037437, L195_g045229, lipase-2, L195_g024562, L195_g026277, lipase-3, lipase-4, L195_g001343, lipase-6, lipase-8
Triacylglycerol lipase OBL1-like, and Galactolipase activity: lipase-2, L195_g024562, L195_g026277, lipase-3, lipase-4, L195_g001343
Phospholipase A1-II, and Triacylglycerol lipase OBL1-like: lipase, L195_g037437, L195_g045229, lipase-6, lipase-8
Inositol phosphate metabolism: L195_g050515, L195_g061756, L195_g027330, L195_g028943, L195_g029239, L195_g029999, L195_g031524, L195_g032657, L195_g033666, L195_g036981, L195_g037856, L195_g044894, L195_g046760, L195_g046892, L195_g016267, L195_g016717, L195_g017118, L195_g017360, L195_g017649, L195_g019027, L195_g006886, L195_g019975, L195_g020138, L195_g021064, L195_g022501, L195_g023372, L195_g023830, L195_g024882, L195_g025971, L195_g000558, L195_g000914, L195_g001521, L195_g001626, L195_g002372, L195_g002447, L195_g002624, L195_g004423, L195_g004917, L195_g005558, L195_g006027, L195_g006562, L195_g007688, L195_g008870, L195_g009664, L195_g010319, L195_g010451, L195_g010707, L195_g011003, L195_g011746, L195_g011767, L195_g011817, L195_g011959, L195_g011977, L195_g012780, L195_g013832
Phosphatidylinositol-mediated signaling, and Synthesis of PIPs at the plasma membrane: L195_g050515, L195_g061756, L195_g027330, L195_g029239, L195_g029999, L195_g031524, L195_g032657, L195_g033666, L195_g036981, L195_g037856, L195_g044894, L195_g046892, L195_g016267, L195_g016717, L195_g017118, L195_g017360, L195_g017649, L195_g019027, L195_g006886, L195_g019975, L195_g020138, L195_g021064, L195_g023372, L195_g024882, L195_g025971, L195_g000558, L195_g000914, L195_g001521, L195_g001626, L195_g002372, L195_g002447, L195_g002624, L195_g004423, L195_g004917, L195_g005558, L195_g006027, L195_g006562, L195_g007688, L195_g009664, L195_g010319, L195_g010451, L195_g010707, L195_g011003, L195_g011746, L195_g011767, L195_g011817, L195_g011959, L195_g011977, L195_g012780, L195_g013832
Phosphatidylinositol-mediated signaling, and 1-phosphatidylinositol-4-phosphate 5-kinase activity: L195_g050515, L195_g027330, L195_g031524, L195_g032657, L195_g033666, L195_g036981, L195_g037856, L195_g044894, L195_g046892, L195_g016267, L195_g016717, L195_g017118, L195_g017360, L195_g017649, L195_g019027, L195_g020138, L195_g021064, L195_g023372, L195_g024882, L195_g025971, L195_g000558, L195_g000914, L195_g001521, L195_g001626, L195_g002372, L195_g002447, L195_g002624, L195_g004423, L195_g004917, L195_g005558, L195_g006027, L195_g006562, L195_g007688, L195_g009664, L195_g010319, L195_g010451, L195_g010707, L195_g011003, L195_g011746, L195_g011767, L195_g011817, L195_g011959, L195_g011977, L195_g012780, L195_g013832
Phosphatidylinositol-mediated signaling, and 1-phosphatidylinositol-4-phosphate 5-kinase activity: L195_g050515, L195_g027330, L195_g031524, L195_g032657, L195_g033666, L195_g036981, L195_g037856, L195_g044894, L195_g046892, L195_g016267, L195_g017118, L195_g017360, L195_g020138, L195_g021064, L195_g023372, L195_g024882, L195_g025971, L195_g000558, L195_g000914, L195_g001521, L195_g001626, L195_g002447, L195_g002624, L195_g004917, L195_g005558, L195_g006027, L195_g006562, L195_g007688, L195_g009664, L195_g010319, L195_g010451, L195_g010707, L195_g011003, L195_g011746, L195_g011767, L195_g011817, L195_g011959, L195_g011977, L195_g012780, L195_g013832
Mixed, incl. 1-phosphatidylinositol-4-phosphate 5-kinase activity, and Phosphatidylinositol trisphosphate phosphatase activity: L195_g050515, L195_g031524, L195_g036981, L195_g037856, L195_g044894, L195_g046892, L195_g020138, L195_g024882, L195_g025971, L195_g000914, L195_g001521, L195_g001626, L195_g004917, L195_g005558, L195_g006027, L195_g006562, L195_g010319, L195_g010451, L195_g011959, L195_g013832
Mixed, incl. phosphatidylinositol-4-phosphate phosphatase activity, and 1-phosphatidylinositol-4-phosphate 5-kinase activity: L195_g031524, L195_g036981, L195_g037856, L195_g020138, L195_g000914, L195_g001521, L195_g001626, L195_g004917, L195_g005558, L195_g006562, L195_g010319, L195_g011959, L195_g013832
phosphatidylinositol-3,4,5-trisphosphate 3-phosphatase activity, and phosphatidylinositol-4-phosphate phosphatase activity: L195_g037856, L195_g020138, L195_g001521, L195_g001626, L195_g005558, L195_g010319
Synthesis of PIPs at the ER membrane, and Phosphatidylinositol-4-phosphate 5-kinase: L195_g031524, L195_g000914, L195_g004917, L195_g006562, L195_g013832
Mixed, incl. Synthesis of PI, and Phosphoinositide-specific phospholipase C, efhand-like: L195_g050515, L195_g044894, L195_g046892, L195_g025971, L195_g010451
Phosphoinositide phospholipase C family, and Phosphatidylinositol-4-phosphate 5-kinase, plant: L195_g032657, L195_g033666, L195_g016267, L195_g017360, L195_g021064, L195_g023372, L195_g002447, L195_g002624, L195_g007688, L195_g009664, L195_g010707, L195_g011003, L195_g011746, L195_g011767, L195_g011977, L195_g012780
Phosphoinositide-specific phospholipase C, efhand-like, and Phosphoinositide 3-kinase, accessory (PIK) domain superfamily: L195_g016267, L195_g021064, L195_g002624, L195_g007688, L195_g011977
Mixed, incl. Phospholipase C, catalytic domain (part), and Synthesis of PI: L195_g032657, L195_g023372, L195_g002447, L195_g009664, L195_g010707, L195_g011767, L195_g012780
Synthesis of PIPs at the late endosome membrane: L195_g031894, L195_g040261, L195_g042187, L195_g045900, L195_g015289, L195_g016676, L195_g021549, L195_g000163, L195_g001340, L195_g001987, L195_g001997, L195_g003958, L195_g004185, L195_g005314, L195_g005851, L195_g005960, L195_g007559, L195_g012973
Synthesis of PIPs at the late endosome membrane: L195_g031894, L195_g040261, L195_g045900, L195_g015289, L195_g016676, L195_g000163, L195_g001340, L195_g001987, L195_g001997, L195_g004185, L195_g005851, L195_g005960, L195_g007559
Synthesis of PIPs at the late endosome membrane: L195_g040261, L195_g045900, L195_g001340, L195_g005851, L195_g007559
Synthesis of PIPs at the late endosome membrane: L195_g031894, L195_g016676, L195_g001987, L195_g001997, L195_g004185
S1/P1 Nuclease, and Ovarian tumor domain proteases: L195_g050351, L195_g051298, L195_g051952, L195_g029062, L195_g032151, L195_g034861, L195_g039222, L195_g041042, L195_g041452, L195_g041504, L195_g044631, L195_g015277, L195_g019937, L195_g026791, L195_g004214, L195_g005689, L195_g005754, L195_g007330, L195_g008521, L195_g009663, L195_g013289
S1/P1 Nuclease, and Protein stabilization: L195_g051298, L195_g032151, L195_g034861, L195_g039222, L195_g041042, L195_g041452, L195_g044631, L195_g015277, L195_g026791, L195_g005754, L195_g007330, L195_g009663
Mixed, incl. S1/P1 Nuclease, and GTP-binding protein TypA/BipA, C-terminal: L195_g051298, L195_g032151, L195_g034861, L195_g041042, L195_g044631, L195_g026791, L195_g007330
Small-subunit processome, and WD repeat-containing protein PCN: L195_g049121, L195_g049651, L195_g058941, L195_g051409, L195_g053419, L195_g055364, L195_g026932, L195_g027311, L195_g027821, L195_g029390, L195_g029892, L195_g031178, L195_g032541, L195_g033238, L195_g037293, L195_g038921, L195_g043808, L195_g044881, L195_g026342, L195_g017851, L195_g017906, L195_g019587, L195_g022110, L195_g022209, L195_g022994, L195_g024095, L195_g024258, L195_g024900, L195_g000626, L195_g002186, L195_g003610, L195_g005014, L195_g007343, L195_g007414, L195_g007526, L195_g008488, L195_g008759, L195_g009064, L195_g013388, L195_g013573, L195_g014160
Mixed, incl. snoRNA binding, and Pwp2p-containing subcomplex of 90S preribosome: L195_g058941, L195_g053419, L195_g055364, L195_g026932, L195_g027821, L195_g029892, L195_g031178, L195_g033238, L195_g037293, L195_g038921, L195_g044881, L195_g017851, L195_g017906, L195_g019587, L195_g022110, L195_g022994, L195_g024900, L195_g002186, L195_g005014, L195_g007343, L195_g013573, L195_g014160
Mixed, incl. Elongation factor 4, domain IV, and VCB complex: L195_g029062, L195_g041504, L195_g019937, L195_g004214, L195_g005689
Extradiol aromatic ring-opening dioxygenase, DODA-type, and Pirin: L195_g048607, L195_g016512, L195_g019572, L195_g025344, L195_g006281
Mixed, incl. Pwp2p-containing subcomplex of 90S preribosome, and U3 snoRNA binding: L195_g058941, L195_g053419, L195_g055364, L195_g026932, L195_g027821, L195_g029892, L195_g037293, L195_g038921, L195_g017851, L195_g017906, L195_g022110, L195_g022994, L195_g024900, L195_g002186, L195_g005014, L195_g007343, L195_g013573
Mixed, incl. Receptor-like protein kinase FERONIA-like, and SUZ domain: L195_g027403, L195_g033573, L195_g033673, L195_g034550, L195_g035369, L195_g037582, L195_g038641, L195_g014917, L195_g016048, L195_g016230, L195_g018014, L195_g021302, L195_g023151, L195_g023464, L195_g025822, L195_g025936, L195_g003557, L195_g005227, L195_g005755, L195_g005952, L195_g007860, L195_g010312
Mixed, incl. Receptor-like protein kinase FERONIA-like, and SUZ domain: L195_g027403, L195_g033573, L195_g033673, L195_g035369, L195_g038641, L195_g016048, L195_g016230, L195_g018014, L195_g021302, L195_g023464, L195_g025822, L195_g025936, L195_g003557, L195_g005952, L195_g010312
Mixed, incl. Receptor-like protein kinase FERONIA-like, and P-type ATPase, N-terminal: L195_g027403, L195_g033573, L195_g016230, L195_g018014, L195_g021302, L195_g025936, L195_g003557
Mixed, incl. Pwp2p-containing subcomplex of 90S preribosome, and U3 snoRNA binding: L195_g058941, L195_g027821, L195_g029892, L195_g037293, L195_g038921, L195_g017906, L195_g022110, L195_g022994, L195_g024900, L195_g002186, L195_g005014
Pwp2p-containing subcomplex of 90S preribosome, and Endonucleolytic cleavage in 5-ETS of tricistronic rRNA transcript (SSU-rRNA, 5.8S rRNA, LSU-rRNA): L195_g038921, L195_g017906, L195_g022110, L195_g002186, L195_g005014
Mixed, incl. Receptor-like protein kinase FERONIA-like, and Tyrosine-protein kinase, active site: L195_g049326, L195_g049657, L195_g051736, L195_g054259, L195_g037853, L195_g044065, L195_g045637, L195_g015710, L195_g026091, L195_g026313, L195_g026377, L195_g003742, L195_g005514, L195_g005702, L195_g012258, L195_g012356
Mixed, incl. Receptor-like protein kinase FERONIA-like, and Tyrosine-protein kinase, active site: L195_g049326, L195_g054259, L195_g037853, L195_g045637, L195_g015710, L195_g026091, L195_g026313, L195_g026377, L195_g003742, L195_g005514, L195_g005702
Receptor-like protein kinase FERONIA-like, and Tyrosine-protein kinase, active site: L195_g049326, L195_g045637, L195_g026091, L195_g026313, L195_g026377, L195_g005514
Mixed, incl. Rust resistance kinase Lr10: L195_g049657, L195_g051736, L195_g044065, L195_g012258, L195_g012356
Mixed, incl. Carpel morphogenesis, and Protein TRACHEARY ELEMENT DIFFERENTIATION-RELATED 6/7: L195_g054219, L195_g032481, L195_g041577, L195_g043369, L195_g043645
TMEM14 family, and Cytosol to endoplasmic reticulum transport: L195_g054853, L195_g027106, L195_g039399, L195_g024147, L195_g007903
Mixed, incl. SAC3/GANP/THP3, and Nuclear protein Es2: L195_g052822, L195_g057427, L195_g027389, L195_g027595, L195_g029500, L195_g029623, L195_g032316, L195_g042967, L195_g045810, L195_g046303, L195_g015359, L195_g017298, L195_g020113, L195_g022169, L195_g022645, L195_g022777, L195_g022968, L195_g023667, L195_g024101, L195_g026332, L195_g002965, L195_g003066, L195_g004128, L195_g006022, L195_g009355, L195_g012298
Mixed, incl. Nuclear protein Es2, and SAP30-binding protein: L195_g029623, L195_g045810, L195_g046303, L195_g015359, L195_g017298, L195_g022169, L195_g022645, L195_g022777, L195_g022968, L195_g023667, L195_g003066, L195_g004128, L195_g006022, L195_g009355, L195_g012298
